Organism: Acidihalobacter yilgarnensis. Proteins placed by automatic annotation (unreviewed entries).

Other members. Genes: BI364_15020 (A0A1D8IRA7)

Pathway: glycogen metabolism (glycan biosynthesis) in Acidihalobacter yilgarnensis.
